Naphthalene degradation - Salinirubellus salinus
KEGG pathway ssai00626
Organism: Salinirubellus salinus (Prokaryotes > Archaea > Methanobacteriota > Salinirubellus)
The steps and any description are KEGG's general ones. This genome's genes are matched to them by orthology.
Class: Metabolism > Xenobiotics biodegradation and metabolism

## Reactions
  1-Hydroxymethylnaphthalene => 1-Naphthaldehyde. 1-Hydroxymethylnaphthalene + NAD+ <=> 1-Naphthaldehyde + NADH + H+ (R06917, EC 1.1.1.1). Catalysed by alcohol dehydrogenase: N0B31_11850, N0B31_12000, N0B31_19525.
  (2-Naphthyl)methanol => 2-Naphthaldehyde. (2-Naphthyl)methanol + NAD+ <=> 2-Naphthaldehyde + NADH + H+ (R06927, EC 1.1.1.1). Catalysed by alcohol dehydrogenase: N0B31_11850, N0B31_12000, N0B31_19525.
